Organism: Arabidopsis thaliana
Source: MapMan bin assignment (Mercator4 X4, Ensembl Plants 39)

Genes assigned to this bin (2):
- GSTF9 (glutathione S-transferase PHI 9)
- GSTF10 (glutathione S-transferase PHI 10)

MapMan bin: Secondary metabolism > nitrogen-containing secondary compounds > glucosinolates > glucosinolate synthesis > benzenic and indolic core structure > glutathione S-transferase
Identifier: 9.3.3.1.6.4
Parent bin: Secondary metabolism > nitrogen-containing secondary compounds > glucosinolates > glucosinolate synthesis > benzenic and indolic core structure
